Organism: Panicum hallii
Source: MapMan bin assignment (PLAZA 5.0)

Genes assigned to this bin (1):
- Pahal.9G178100

MapMan bin: Protein modification > targeting peptide maturation > plastid > plastidial inner envelope protease (AraSP)
Identifier: 18.11.3.2
Parent bin: Protein modification > targeting peptide maturation > plastid
